Pathway: Virion - Hepatitis viruses - Ostrinia furnacalis (Asian corn borer)
KEGG pathway ofu03272
Organism: Ostrinia furnacalis (Asian corn borer) (Eukaryotes > Animals > Insects > Lepidoptera)
The steps and any description are KEGG's general ones. This genome's genes are matched to them by orthology.
Class: Genetic Information Processing > Information processing in viruses

[Genes]
- Egfr (114362521): epidermal growth factor receptor [K04361; EC 2.7.10.1]
- 114351859: tetraspanin-1-like [K06508]
- 114354413: lysosome-associated membrane glycoprotein 1-like isoform X1 [K06528]
- 114350679: venom dipeptidyl peptidase 4-like isoform X1 [K01278; EC 3.4.14.5]
- 114366469: venom dipeptidyl peptidase 4-like [K01278; EC 3.4.14.5]
- ALiX (114354763): programmed cell death 6-interacting protein [K12200]
- Ist1 (114358374): IST1 homolog isoform X1 [K19476]
- Chmp1 (114360786): charged multivesicular body protein 1b [K12197]
- shrb (114353726): charged multivesicular body protein 4b isoform X1 [K12194]
- 114362160: charged multivesicular body protein 7 [K15053]
- Vps4 (114361191): vacuolar protein sorting-associated protein 4A [K12196]
- 114354334: CD63 antigen-like [K06497]
- 114359518: leukocyte surface antigen CD53-like [K06497]
- 114359519: 23 kDa integral membrane protein-like [K06497]
- 114359521: 23 kDa integral membrane protein-like [K06497]
- 114361322: CD63 antigen-like [K06497]
- 114366062: CD63 antigen-like [K06497]
- 114366065: CD63 antigen [K06497]
- 114366077: CD63 antigen-like [K06497]
- 114366087: tetraspanin-9-like [K06497]
- TSG101 (114356030): tumor susceptibility gene 101 protein [K12183]
